# Ascorbate and aldarate metabolism - Flaviflexus ciconiae
KEGG pathway flh00053
Organism: Flaviflexus ciconiae (Prokaryotes > Bacteria > Actinomycetota > Flaviflexus)
The steps and any description are KEGG's general ones. This genome's genes are matched to them by orthology.
Class: Metabolism > Carbohydrate metabolism

Reactions:
UDP-glucose => UDP-glucuronate. UDP-glucose + H2O + 2 NAD+ <=> UDP-glucuronate + 2 NADH + 2 H+ (R00286, EC 1.1.1.22). Catalysed by UDPglucose 6-dehydrogenase: EJ997_00225.
L-Ribulose 5-phosphate <=> D-Xylulose 5-phosphate (R05850, EC 5.1.3.4). Catalysed by L-ribulose-5-phosphate 4-epimerase: EJ997_07525.
3-Dehydro-L-gulonate => 3-Dehydro-L-gulonate 6-phosphate. 3-Dehydro-L-gulonate + ATP <=> 3-Dehydro-L-gulonate 6-phosphate + ADP (R07127, EC 2.7.1.53). Catalysed by L-xylulokinase: EJ997_02745.
